A pathway in Equus caballus.

Steps of the pathway (the order is not curated; it follows the arrows of the diagram):
1. ATP -> ADP (catalysed by ABCA4)
2. ABCA4 binds All-trans retinal
3. All-trans retinal -> All-trans retinol (catalysed by (RDH12, RDH8))
4. All-trans retinol -> Retinyl ester (catalysed by LRAT)
5. Retinyl ester -> 11-cis retinol (catalysed by RPE65)
6. 11-cis retinol -> 11-cis retinal (catalysed by (RDH10, RDH5, RDH11))
7. 11-cis retinal -> All-trans retinal (catalysed by OPN1SW:RHO complex, OPN1LW:RHO complex, Light)
8. NADPH -> NADP+ (catalysed by (RDH12, RDH8))
9. RLBP1 binds 11-cis retinal
10. RBP3 binds All-trans retinol
11. RBP1 binds All-trans retinol
12. NAD+ -> NADH (catalysed by (RDH10, RDH5, RDH11))
13. Phosphatidylcholine binds LRAT

Gene products (14): RDH12, RBP3, LRAT, RDH10, RDH5, RLBP1, RDH8, RBP1, RPE65, RDH11, OPN1SW, RHO, OPN1LW, ABCA4

Small molecules: NADPH, NADP+, All-trans retinol, Phosphatidylcholine, Retinyl ester, 11-cis retinol, NAD+, NADH, 11-cis retinal, All-trans retinal, ADP, ATP

This is the pathway: Visual cycle
Organism: Equus caballus. WikiPathways WP5534.
This pathway was inferred from Homo sapiens pathway WP5534.gpml (WP5534_r140900) with a 100.0% conversion rate.
Classified as: compound eye cone cell; retinal pigment epithelial cell; retinoid cycle metabolic pathway; retinal rod cell

The visual cycle, also known as the retinoid cycle metabolic pathway, regenerates vitamin A derived chromophore 11-cis retinal.  This enables visual phototransduction response to light.

Inspired by rgd.mcw.edu/rgdweb/pathway/pathwayRecord.html?acc_id=PW:0001005.

Linked pathways: Visual phototransduction pathway
Diagram labels: Photoreceptor cell; Retinal pigment epithelial cell; Retinol dehydrogenase
References:
- Jörnvall H et al. (2010) Superfamilies SDR and MDR: from early ancestry to present forms. Emergence of three lines, a Zn-metalloenzyme, and distinct variabilities. Biochem Biophys Res Commun. PMID 20494124
- von Lintig J (2012) Metabolism of carotenoids and retinoids related to vision. J Biol Chem. PMID 22074927
- Bray JE et al. (2009) The human short-chain dehydrogenase/reductase (SDR) superfamily: a bioinformatics summary. Chem Biol Interact. PMID 19061874
- Kiser PD et al. (2012) Key enzymes of the retinoid (visual) cycle in vertebrate retina. Biochim Biophys Acta. PMID 21447403
- Kiser PD et al. (2010) Membrane-binding and enzymatic properties of RPE65. Prog Retin Eye Res. PMID 20304090
- von Lintig J et al. (2010) The biochemical and structural basis for trans-to-cis isomerization of retinoids in the chemistry of vision. Trends Biochem Sci. PMID 20188572
- Pollock NL et al. (2011) The lipid translocase, ABCA4: seeing is believing. FEBS J. PMID 21554544
- Wang JS et al. (2011) The cone-specific visual cycle. Prog Retin Eye Res. PMID 21111842
- Takahashi Y et al. (2006) The roles of three palmitoylation sites of RPE65 in its membrane association and isomerohydrolase activity. Invest Ophthalmol Vis Sci. PMID 17122102
- Persson B et al. (2003) Coenzyme-based functional assignments of short-chain dehydrogenases/reductases (SDRs). Chem Biol Interact. PMID 12604213
- Haeseleer F et al. (2002) Dual-substrate specificity short chain retinol dehydrogenases from the vertebrate retina. J Biol Chem. PMID 12226107